A KEGG organism pathway
Organism: Mycobacterium stomatepiae (Prokaryotes > Bacteria > Actinomycetota > Mycobacterium)
Derived from the reference map by orthology, which does not show that the pathway is active here.

[Reactions]
2-Hydroxycyclohexane-1-carbonyl-CoA => 2-Oxocyclohexane-1-carbonyl-CoA. 2-Hydroxycyclohexane-1-carbonyl-CoA + NAD+ <=> 2-Oxocyclohexane-1-carbonyl-CoA + NADH + H+ (R05582, EC 1.1.1.-). Catalysed by 2-hydroxycyclohexanecarboxyl-CoA dehydrogenase: fabG_3 (MSTO_41950), MSTO_47840.
2-Oxo-2,3-dihydrofuran-5-acetate => 3-Oxoadipate. 2-Oxo-2,3-dihydrofuran-5-acetate + H2O <=> 3-Oxoadipate (R02991, EC 3.1.1.24). Catalysed by 3-oxoadipate enol-lactonase: MSTO_34970, MSTO_54050.
Cyclohexane-1-carboxylate => trans-4-Hydroxycyclohexanecarboxylate. Cyclohexane-1-carboxylate + 2 Reduced ferredoxin + Oxygen + 2 H+ <=> trans-4-Hydroxycyclohexanecarboxylate + 2 Oxidized ferredoxin + H2O (R13327, EC 1.14.15.40). Catalysed by 3-phenylpropionate/trans-cinnamate dioxygenase ferredoxin reductase component: MSTO_23270.
4-Hydroxy-2-oxopentanoate => Acetaldehyde + Pyruvate. Acetaldehyde + Pyruvate <=> 4-Hydroxy-2-oxopentanoate (R00750, EC 4.1.3.39). Catalysed by 4-hydroxy 2-oxovalerate aldolase: MSTO_55740, MSTO_55750.
Acetaldehyde <=> Acetyl-CoA. Acetaldehyde + CoA + NAD+ <=> Acetyl-CoA + NADH + H+ (R00228, EC 1.2.1.10). Catalysed by acetaldehyde dehydrogenase: mhpF_1 (MSTO_44990), mhpF_2 (MSTO_55730).
Benzene-1,2,4-triol => 3-Hydroxy-cis,cis-muconate. Benzene-1,2,4-triol + Oxygen <=> 3-Hydroxy-cis,cis-muconate (R04061, EC 1.13.11.37). Catalysed by hydroxyquinol 1,2-dioxygenase: MSTO_00790.
3-Oxoadipyl-CoA => Succinyl-CoA + Acetyl-CoA. Succinyl-CoA + Acetyl-CoA <=> CoA + 3-Oxoadipyl-CoA (R00829, EC 2.3.1.16). Catalysed by acetyl-CoA acyltransferase: MSTO_00210, ltp1_1 (MSTO_16640), MSTO_25320, ltp1_2 (MSTO_27530), fadA6 (MSTO_44790), MSTO_44880, MSTO_47510, MSTO_52010.
3,4-Dihydroxybenzoate => 3-Carboxy-cis,cis-muconate. 3,4-Dihydroxybenzoate + Oxygen <=> 3-Carboxy-cis,cis-muconate (R01631, EC 1.13.11.3). Catalysed by protocatechuate 3,4-dioxygenase, alpha subunit: pcaG (MSTO_14690); protocatechuate 3,4-dioxygenase, beta subunit: pcaH (MSTO_14700).
3-Carboxy-cis,cis-muconate => 2-Carboxy-2,5-dihydro-5-oxofuran-2-acetate. 2-Carboxy-2,5-dihydro-5-oxofuran-2-acetate <=> 3-Carboxy-cis,cis-muconate (R03307, EC 5.5.1.2). Catalysed by 3-carboxy-cis,cis-muconate cycloisomerase: pcaB (MSTO_14680).
2-Carboxy-2,5-dihydro-5-oxofuran-2-acetate <=> 2-Oxo-2,3-dihydrofuran-5-acetate. 2-Carboxy-2,5-dihydro-5-oxofuran-2-acetate <=> 2-Oxo-2,3-dihydrofuran-5-acetate + CO2 (R03470, EC 4.1.1.44). Catalysed by 4-carboxymuconolactone decarboxylase: MSTO_37470, MSTO_41990, pcaC_2 (MSTO_45890), pcaC_3 (MSTO_47720), MSTO_51590.
Parapyruvate => Pyruvate. Parapyruvate <=> 2 Pyruvate (R00008, EC 4.1.3.17). Catalysed by 4-hydroxy-4-methyl-2-oxoglutarate aldolase: MSTO_48390.
Pimeloyl-CoA => 6-Carboxyhex-2-enoyl-CoA. Pimeloyl-CoA + NAD+ <=> 6-Carboxyhex-2-enoyl-CoA + NADH + H+ (R05311, EC 1.3.1.62). Catalysed by pimeloyl-CoA dehydrogenase large subunit: MSTO_57050; pimeloyl-CoA dehydrogenase small subunit: MSTO_57040.
3-Hydroxypimeloyl-CoA => 3-Oxopimeloyl-CoA. 3-Hydroxypimeloyl-CoA + NAD+ <=> 3-Oxopimeloyl-CoA + NADH + H+ (R05305, EC 1.1.1.35). Catalysed by 3-hydroxyacyl-CoA dehydrogenase / enoyl-CoA hydratase / 3-hydroxybutyryl-CoA epimerase: fadB (MSTO_48200).
3-Oxopimeloyl-CoA => Glutaryl-CoA. 3-Oxopimeloyl-CoA + CoA <=> Glutaryl-CoA + Acetyl-CoA (R05586, EC 2.3.1.16). Catalysed by acetyl-CoA acyltransferase: MSTO_00210, ltp1_1, MSTO_25320, ltp1_2, fadA6, MSTO_44880, MSTO_47510, MSTO_52010.
Glutaryl-CoA => Crotonoyl-CoA. Glutaryl-CoA + Electron-transferring flavoprotein <=> Crotonoyl-CoA + Reduced electron-transferring flavoprotein + CO2 (R02488, EC 1.3.8.6). Catalysed by glutaryl-CoA dehydrogenase: fadE7 (MSTO_32790).
Crotonoyl-CoA => (S)-3-Hydroxybutanoyl-CoA. (S)-3-Hydroxybutanoyl-CoA <=> Crotonoyl-CoA + H2O (R03026, EC 4.2.1.17). Catalysed by enoyl-CoA hydratase: MSTO_12360, echA17 (MSTO_19500), echA8 (MSTO_51070), echA14 (MSTO_56100), MSTO_59290; 3-hydroxyacyl-CoA dehydrogenase / enoyl-CoA hydratase / 3-hydroxybutyryl-CoA epimerase: fadB.
(S)-3-Hydroxybutanoyl-CoA => Acetoacetyl-CoA. (S)-3-Hydroxybutanoyl-CoA + NADP+ <=> Acetoacetyl-CoA + NADPH + H+ (R01976, EC 1.1.1.157). Catalysed by 3-hydroxybutyryl-CoA dehydrogenase: MSTO_25250, fadB2 (MSTO_31760).
Acetoacetyl-CoA => Acetyl-CoA. 2 Acetyl-CoA <=> CoA + Acetoacetyl-CoA (R00238, EC 2.3.1.16, 2.3.1.9). Catalysed by acetyl-CoA C-acetyltransferase: MSTO_00200, MSTO_07220, MSTO_20050, fadA2 (MSTO_34520), ltp3 (MSTO_45120), fadA (MSTO_48190), MSTO_49050, MSTO_49610, fadA3 (MSTO_51110), MSTO_52020, fadA4 (MSTO_54470), MSTO_54770, MSTO_55060, MSTO_59610, MSTO_59630, MSTO_60440, MSTO_60450, MSTO_60970; acetyl-CoA acyltransferase: MSTO_00210, ltp1_1, MSTO_25320, ltp1_2, fadA6, MSTO_44880, MSTO_47510, MSTO_52010.
2,3-Dihydroxybenzoate => Catechol. 2,3-Dihydroxybenzoate <=> Catechol + CO2 (R00821, EC 4.1.1.46). Catalysed by 2,3-dihydroxybenzoate decarboxylase: MSTO_37300.
4-Carboxy-4-hydroxy-2-oxoadipate <=> Oxaloacetate + Pyruvate (R00350, EC 4.1.3.17). Catalysed by 4-hydroxy-4-methyl-2-oxoglutarate aldolase: MSTO_48390.

This pathway is Benzoate degradation - Mycobacterium stomatepiae.
KEGG pathway msto00362
Class: Metabolism > Xenobiotics biodegradation and metabolism
